# Nicotinate and nicotinamide metabolism - Contarinia nasturtii (swede midge)
KEGG pathway cns00760
Organism: Contarinia nasturtii (swede midge) (Eukaryotes > Animals > Insects > Diptera)
Derived from the reference map by orthology, which does not show that the pathway is active here.
Class: Metabolism > Metabolism of cofactors and vitamins

Reactions:
- Nicotinate D-ribonucleotide <=> Deamino-NAD+. ATP + Nicotinate D-ribonucleotide <=> Diphosphate + Deamino-NAD+ (R03005, EC 2.7.7.1, 2.7.7.18). Catalysed by nicotinamide mononucleotide adenylyltransferase: Nmnat (116336708).
- Deamino-NAD+ => NAD+. ATP + Deamino-NAD+ + L-Glutamine + H2O <=> AMP + Diphosphate + NAD+ + L-Glutamate (R00257, EC 6.3.5.1). Catalysed by NAD+ synthase (glutamine-hydrolysing): Nadsyn (116343160).
- Nicotinate D-ribonucleotide <=> Nicotinate. Nicotinate D-ribonucleotide + Diphosphate + ADP + Orthophosphate <=> Nicotinate + 5-Phospho-alpha-D-ribose 1-diphosphate + ATP + H2O + H+ (R01724, EC 6.3.4.21). Catalysed by nicotinate phosphoribosyltransferase: Naprt (116343259).
- Nicotinate D-ribonucleotide => Nicotinate D-ribonucleoside. Nicotinate D-ribonucleotide + H2O <=> Nicotinate D-ribonucleoside + Orthophosphate (R03346, EC 3.1.3.5). Catalysed by 5'-nucleotidase: 116340222, Nt5b (116340434); 5'-nucleotidase: 116338288, 116346205, 116346261, 116347090, 116348733, 116350361, 116350368, 116350370, 116343471, 116343596.
- Nicotinate D-ribonucleoside <=> Nicotinate. Nicotinate D-ribonucleoside + Orthophosphate <=> Nicotinate + alpha-D-Ribose 1-phosphate + H+ (R02295, EC 2.4.2.1). Catalysed by purine-nucleoside phosphorylase: 116347870, 116349278, 116349994.
- Nicotinate D-ribonucleoside => Nicotinate D-ribonucleotide. Nicotinate D-ribonucleotide + ADP <=> Nicotinate D-ribonucleoside + ATP (R03347, EC 2.7.1.173). Catalysed by nicotinamide/nicotinate riboside kinase: 116342332.
- NAD+ => Nicotinamide. NAD+ + H2O <=> Nicotinamide + ADP-ribose (R00102, EC 3.2.2.6). Catalysed by NAD(+) hydrolase SARM1: Sarm (116339044).
- Nicotinamide D-ribonucleotide <=> NAD+. ATP + Nicotinamide D-ribonucleotide <=> Diphosphate + NAD+ (R00137, EC 2.7.7.1, 2.7.7.18). Catalysed by nicotinamide mononucleotide adenylyltransferase: Nmnat.
- NAD+ => NADP+. ATP + NAD+ <=> ADP + NADP+ (R00104, EC 2.7.1.23). Catalysed by NAD+ kinase: Nadk2 (116345242), 116341749.
- NAD+ => Nicotinamide. NAD+ + Histone N6-acetyl-L-lysine + H2O <=> Nicotinamide + Histone-L-lysine + O-Acetyl-ADP-ribose + H+ (R10633, EC 2.3.1.286). Catalysed by NAD-dependent protein deacetylase sirtuin 1: Sirt1 (116344668); NAD-dependent protein deacetylase sirtuin 2: Sirt2 (116347633); NAD-dependent protein deacetylase/lipoamidase sirtuin 4: Sirt4 (116349128); NAD-dependent protein deacetylase sirtuin 6: Sirt6 (116350904); NAD-dependent protein deacetylase sirtuin 7: Sirt7 (116340850).
- NAD+ => Nicotinamide. NAD+ + Protein N6-acetyl-L-lysine + H2O <=> Nicotinamide + Protein lysine + O-Acetyl-ADP-ribose + H+ (R10634, EC 2.3.1.286). Catalysed by NAD-dependent protein deacetylase sirtuin 1: Sirt1; NAD-dependent protein deacetylase sirtuin 2: Sirt2; NAD-dependent protein deacetylase/lipoamidase sirtuin 4: Sirt4; NAD-dependent protein deacetylase sirtuin 6: Sirt6; NAD-dependent protein deacetylase sirtuin 7: Sirt7.
- NAD+ <=> NADP+. NADPH + NAD+ + H+ <=> NADP+ + NADH + H+ (R13176, EC 7.1.1.1). Catalysed by proton-translocating NAD(P)+ transhydrogenase: 116338626.
- Nicotinamide D-ribonucleotide => Nicotinamide-beta-riboside. Nicotinamide D-ribonucleotide + H2O <=> Nicotinamide-beta-riboside + Orthophosphate (R02323, EC 3.1.3.5). Catalysed by 5'-nucleotidase: 116340222, Nt5b; 5'-nucleotidase: 116338288, 116346205, 116346261, 116347090, 116348733, 116350361, 116350368, 116350370, 116343471, 116343596.
- Nicotinamide-beta-riboside <=> Nicotinamide. Nicotinamide-beta-riboside + Orthophosphate <=> Nicotinamide + alpha-D-Ribose 1-phosphate (R02294, EC 2.4.2.1). Catalysed by purine-nucleoside phosphorylase: 116347870, 116349278, 116349994.
- Nicotinamide-beta-riboside => Nicotinamide D-ribonucleotide. ATP + Nicotinamide-beta-riboside <=> ADP + Nicotinamide D-ribonucleotide (R02324, EC 2.7.1.22). Catalysed by nicotinamide/nicotinate riboside kinase: 116342332.
